# External stimuli response > virus > virus movement > plasmodesmal protein (PDLP)

Organism: Daucus carota
Source: MapMan bin assignment (PLAZA 5.0)

Genes assigned to this bin (10):
DCAR_011631, DCAR_018516, DCAR_024292, DCAR_008545, DCAR_014168, DCAR_026795, DCAR_027348, DCAR_007325, DCAR_030258, DCAR_014167

Identifier: 26.11.1.1
Parent bin: External stimuli response > virus > virus movement
